Organism: Cephalopterus ornatus. Proteins placed by automatic annotation (unreviewed entries).

Other members. Genes: Pts (CEPORN_R06094, A0A7K5U5K6)

Pathway: tetrahydrobiopterin biosynthesis (cofactor biosynthesis) in Cephalopterus ornatus.
